# Pseudoalteromonas sp. APM04

Carbohydrate-active enzymes of this genome, by CAZy family (locus or protein name [GenBank protein]).
Taxonomy ID: 2699396
Lineage: cellular organisms; Bacteria; Pseudomonadati; Pseudomonadota; Gammaproteobacteria; Alteromonadales; Pseudoalteromonadaceae; Pseudoalteromonas; unclassified Pseudoalteromonas
Glycoside Hydrolases (GH) in 36 proteins; GlycosylTransferases (GT) in 29 proteins; Polysaccharide Lyases (PL) in 4 proteins; Carbohydrate Esterases (CE) in 3 proteins; Carbohydrate-Binding Modules (CBM) in 11 proteins

GH1 (1): MTP24_06930 [UOB74830.1]
GH2 (2): MTP24_16540 [UOB75540.1]; MTP24_03275 [UOB74171.1]
GH3 (4): MTP24_09130 [UOB72317.1]; MTP24_09150 [UOB72321.1]; MTP24_06940 [UOB74832.1]; MTP24_16845 [UOB75721.1]
GH8 (1): MTP24_11570 (BcsZ) [UOB72751.1]
GH9 (1): MTP24_09125 [UOB72316.1]
GH13 (6): MTP24_13295 [UOB73067.1]; MTP24_07350 [UOB74911.1]; MTP24_07355 [UOB74912.1]; MTP24_17770 (GtfA) [UOB75198.1]; MTP24_18640 [UOB75368.1]; MTP24_07335 [UOB74908.1]
GH15 (1): MTP24_07365 [UOB74914.1]
GH16 (1): MTP24_17810 [UOB75205.1]
GH23 (2): MTP24_12485 (MltF) [UOB72926.1]; MTP24_00055 [UOB73581.1]
GH23+CBM50+CBM50 (1): MTP24_14400 [UOB73277.1]
GH23+CBM50+CBM50+CBM50 (1): MTP24_10495 [UOB72550.1]
GH36 (1): MTP24_14850 [UOB73364.1]
GH73 (1): MTP24_04310 (FlgJ) [UOB74367.1]
GH77 (1): MTP24_18830 (MalQ) [UOB75405.1]
GH97 (1): MTP24_01050 [UOB73764.1]
GH103 (1): MTP24_16240 [UOB75481.1]
GH166+CE21 (1): MTP24_03980 [UOB74306.1]
GH171 (1): MTP24_13235 [UOB73060.1]
GH186 (1): MTP24_00500 [UOB73663.1]
GHnc (4): MTP24_06910 [UOB74826.1]; MTP24_04685 [UOB74437.1]; MTP24_05125 [UOB74520.1]; MTP24_09495 (MltG) [UOB72386.1]
GT1 (1): MTP24_01765 [UOB73891.1]
GT2 (5): MTP24_11560 (BcsA) [UOB72749.1]; MTP24_09235 [UOB72335.1]; MTP24_09285 [UOB72344.1]; MTP24_00495 (MdoH) [UOB73662.1]; MTP24_02375 [UOB74008.1]
GT4 (7): MTP24_12430 [UOB72917.1]; MTP24_09280 [UOB72343.1]; MTP24_09240 [UOB72336.1]; MTP24_02160 [UOB73969.1]; MTP24_02180 [UOB73973.1]; MTP24_09200 (fragment) [UOB75107.1]; MTP24_03955 (PelF) [UOB74301.1]
GT5 (1): MTP24_18855 [UOB75410.1]
GT9 (1): MTP24_12420 [UOB72915.1]
GT19 (1): MTP24_10810 (LpxB) [UOB72609.1]
GT25 (2): MTP24_16115 [UOB75456.1]; MTP24_02370 [UOB74007.1]
GT28 (1): MTP24_02875 (MurG) [UOB74096.1]
GT30 (1): MTP24_12455 (WaaA) [UOB72922.1]
GT35 (1): MTP24_18845 [UOB75408.1]
GT51 (2): MTP24_12075 (MrcB) [UOB72847.1]; MTP24_01825 [UOB73903.1]
GT81 (1): MTP24_18635 [UOB75367.1]
GT119 (2): MTP24_02870 (FtsW) [UOB74095.1]; MTP24_05130 (RodA) [UOB74521.1]
GT121 (1): MTP24_09270 [UOB72341.1]
GTnc (2): MTP24_09250 [UOB72338.1]; MTP24_17885 [UOB75220.1]
PL6 (2): MTP24_05610 [UOB74589.1]; MTP24_05570 [UOB75084.1]
PL7 (1): MTP24_03210 [UOB74159.1]
PL17 (1): MTP24_05575 [UOB74582.1]
CE4 (1): MTP24_17595 (PuuE) [UOB75163.1]
CE11 (1): MTP24_02905 (LpxC) [UOB74102.1]
CBM41+CBM48+GH13 (1): MTP24_01130 [UOB73778.1]
CBM48+GH13 (2): MTP24_18840 (GlgX) [UOB75407.1]; MTP24_18835 (GlgB) [UOB75406.1]
CBM50 (4): MTP24_14535 [UOB73303.1]; MTP24_00115 [UOB73593.1]; MTP24_03875 [UOB74285.1]; MTP24_00735 [UOB73704.1]
CBM73 (1): MTP24_00335 [UOB73630.1]